One subsystem of AGORA2 Lachnospiraceae nov ERR1204044, a genome-scale metabolic model of Lachnospiraceae nov ERR1204044, version 2.01: 61 reactions and 26 genes.
Reactions are grouped by the subsystem they have in other AGORA2 strains.

1. CDP-glycerol polyglycerophosphate glycerophosphotransferase
   N-Acetyl-beta-D-mannosaminyl-1,4-N-acetyl-D- glucosaminyldiphosphoundecaprenol + 45 CDPglycerol <-> 45 CMP + 45 proton + Prenol-45n teichoic acid  (cytoplasm)
   Genes: unknown gene and (ERR1204044.contigs.RAST.CDS.42 or ERR1204044.contigs.RAST.CDS.47 or ERR1204044.contigs.RAST.CDS.45)
   MetaNetX MNXR28650

2. D-alanine-polyphosphoribitol ligase
   45 D-alanine + 45 ATP + Prenol-45n teichoic acid -> 45 AMP + 45 Water + 45 Diphosphate + Prenol-45n teichoic acid-alanine substituted  (cytoplasm)
   MetaNetX MNXR28649

3. Teichoic acid D-alanine substituted export
   Peptidoglycan polymer (n-1 subunits) + Prenol-45n teichoic acid-alanine substituted <-> glycerol teichoic acid (n=45), linked, D-ala substituted + Undecaprenyl phosphate  (cytoplasm)
   Genes: ERR1204044.contigs.RAST.CDS.2082 and ERR1204044.contigs.RAST.CDS.2083
   MetaNetX MNXR28654

4. UDP-N-acetylglucosamine:undecaprenylphosphate N-acetylglucosamine -1-phosphate transferase, EC 2.7.8.33
   UDP-N-acetyl-alpha-D-glucosamine(2-) + Undecaprenyl phosphate -> UMP + Undecaprenyl diphospho N-acetyl-glucosamine  (cytoplasm)
   MetaNetX MNXR81467

5. Minor teichoic acid synthesis (n=30)
   Water + 30 UDP-N-acetyl-D-galactosamine(2-) + 30 UDPglucose <-> minor teichoic acid (acetylgalactosamine glucose phosphate, n=30) + 30 UDP + 30 UMP  (cytoplasm)
   MetaNetX MNXR84311

6. phospho-N-acetylmuramoyl-pentapeptide-transferase (gamma-glutamate), EC 2.7.8.13
   UDP-N-acetylmuramoyl-L-alanyl-gamma-D-glutamyl-L-lysyl-D-alanyl-D-alanine + Undecaprenyl phosphate -> Undecaprenyl-diphospho-N-acetylmuramoyl-L-alanyl-gamma-D-glutamyl-L-lysyl-D-alanyl-D-alanine + UMP  (cytoplasm)
   Genes: ERR1204044.contigs.RAST.CDS.597
   MetaNetX MNXR55822

7. UDP-N-acetylglucosamine-N-acetylmuramyl-(pentapeptide)pyrophosphoryl-undecaprenol N-acetylglucosamine transferase, EC 2.4.1.227
   Undecaprenyl-diphospho-N-acetylmuramoyl-L-alanyl-gamma-D-glutamyl-L-lysyl-D-alanyl-D-alanine + UDP-N-acetyl-alpha-D-glucosamine(2-) -> proton + Undecaprenyl-diphospho-N-acetylmuramoyl-(N-acetylglucosamine)-L-alanyl-gamma-D-glutamyl-L-lysyl-D-alanyl-D-alanine + UDP  (cytoplasm)
   Genes: ERR1204044.contigs.RAST.CDS.3327
   MetaNetX MNXR55984

8. glutamine synthetase (uaaGgla), EC 6.3.1.2
   ATP + Ammonium + Undecaprenyl-diphospho-N-acetylmuramoyl-(N-acetylglucosamine)-L-alanyl-gamma-D-glutamyl-L-lysyl-D-alanyl-D-alanine -> ADP + proton + hydrogenphosphate + Undecaprenyl-diphospho-N-acetylmuramoyl-(N-acetylglucosamine)-L-alanyl-D-isoglutaminyl-L-lysyl-D-alanyl-D-alanine  (cytoplasm)
   Genes: ERR1204044.contigs.RAST.CDS.2185
   MetaNetX MNXR83020

9. phospho-N-acetylmuramoyl-pentapeptide-transferase (meso-2,6-diaminopimelate), EC 2.7.8.13
   Undecaprenyl phosphate + UDP-N-acetylmuramoyl-L-alanyl-D-glutamyl-meso-2,6-diaminopimeloyl-D-alanyl-D-alanine -> Undecaprenyl-diphospho-N-acetylmuramoyl-L-alanyl-D-glutamyl-meso-2,6-diaminopimeloyl-D-alanyl-D-alanine + UMP  (cytoplasm)
   Genes: ERR1204044.contigs.RAST.CDS.597
   MetaNetX MNXR4101

10. UDP-N-acetylglucosamine-N-acetylmuramyl-(pentapeptide)pyrophosphoryl-undecaprenol N-acetylglucosamine transferase, EC 2.4.1.227
   UDP-N-acetyl-alpha-D-glucosamine(2-) + Undecaprenyl-diphospho-N-acetylmuramoyl-L-alanyl-D-glutamyl-meso-2,6-diaminopimeloyl-D-alanyl-D-alanine -> proton + Undecaprenyl-diphospho-N-acetylmuramoyl-(N-acetylglucosamine)-L-ala-D-glu-meso-2,6-diaminopimeloyl-D-ala-D-ala + UDP  (cytoplasm)
   Genes: ERR1204044.contigs.RAST.CDS.3327
   MetaNetX MNXR55985

11. glutamine synthetase (uaagmda), EC 6.3.1.2
   ATP + Ammonium + Undecaprenyl-diphospho-N-acetylmuramoyl-(N-acetylglucosamine)-L-ala-D-glu-meso-2,6-diaminopimeloyl-D-ala-D-ala -> ADP + proton + hydrogenphosphate + Undecaprenyl-diphospho-N-acetylmuramoyl-(N-acetylglucosamine)-L-alanyl-D-glutaminyl-meso-2,6-diaminopimeloyl-D-alanyl-D-alanine  (cytoplasm)
   Genes: ERR1204044.contigs.RAST.CDS.2185
   MetaNetX MNXR83021

12. Peptidoglycan subunit synthesis
   Peptidoglycan polymer (n-1 subunits) + proton + Undecaprenyl-diphospho-N-acetylmuramoyl-(N-acetylglucosamine)-L-ala-D-glu-meso-2,6-diaminopimeloyl-D-ala-D-ala -> Peptidoglycan polymer (n subunits) + Carbon dioxide + Undecaprenyl diphosphate  (cytoplasm)
   Genes: ERR1204044.contigs.RAST.CDS.2227
   MetaNetX MNXR67415

13. undecaprenyl-diphosphatase, EC 3.6.1.27
   Water + Undecaprenyl diphosphate -> proton + hydrogenphosphate + Undecaprenyl phosphate  (cytoplasm)
   Genes: ERR1204044.contigs.RAST.CDS.619 or ERR1204044.contigs.RAST.CDS.2987
   MetaNetX MNXR55989

14. Teichoic acid glucose substituted export
   Peptidoglycan polymer (n-1 subunits) + Prenol-45n teichoic acid-glucose substituted <-> glycerol teichoic acid (n=45), linked, glucose substituted + Undecaprenyl phosphate  (cytoplasm)
   Genes: ERR1204044.contigs.RAST.CDS.2082 and ERR1204044.contigs.RAST.CDS.2083
   MetaNetX MNXR28653

15. Teichoic acid unsubstituted export
   Peptidoglycan polymer (n-1 subunits) + Prenol-45n teichoic acid <-> glycerol teichoic acid (n=45), linked, unsubstituted + Undecaprenyl phosphate  (cytoplasm)
   Genes: ERR1204044.contigs.RAST.CDS.2082 and ERR1204044.contigs.RAST.CDS.2083
   MetaNetX MNXR28652

16. Polyglycerol-phosphate alpha-glucosyltransferase
   Prenol-45n teichoic acid + 45 UDPglucose <-> 45 proton + Prenol-45n teichoic acid-glucose substituted + 45 UDP  (cytoplasm)
   Genes: ERR1204044.contigs.RAST.CDS.556
   MetaNetX MNXR80491

17. glucosamine-1-phosphate N-acetyltransferase, EC 2.3.1.157
   Acetyl-CoA + D-Glucosamine 1-phosphate -> N-Acetyl-D-glucosamine 1-phosphate + Coenzyme A + proton  (cytoplasm)
   Genes: ERR1204044.contigs.RAST.CDS.2102 and unknown gene
   MetaNetX MNXR2417

18. glutamine synthetase (uaaAgld), EC 6.3.1.2
   ATP + Ammonium + Undecaprenyl-diphospho-N-acetylmuramoyl-(N-acetylglucosamine)-L-alanyl-D-glutamyl-L-lysyl-D-alanyl-D-alanine -> ADP + proton + hydrogenphosphate + Undecaprenyl-diphospho-N-acetylmuramoyl-(N-acetylglucosamine)-L-alanyl-D-glutaminyl-L-lysyl-D-alanyl-D-alanine  (cytoplasm)
   Genes: ERR1204044.contigs.RAST.CDS.2185
   MetaNetX MNXR83019

19. Hexadecanoyl(palmitoyl)-glycerol-3-phosphate O-acyltransferase
   Glycerol 3-phosphate + fa6coa,Iso-C16:0 CoA Isohexadecanoyl-CoA <-> 1-hexadecanoyl-sn-glycerol 3-phosphate + Coenzyme A  (cytoplasm)
   Genes: ERR1204044.contigs.RAST.CDS.511 and (ERR1204044.contigs.RAST.CDS.698 or ERR1204044.contigs.RAST.CDS.1365)
   MetaNetX MNXR80496

20. isoheptadecanoyl-UDP-glucosyltransferase (monoglucosyl)
   1,2-Diisoheptadecanoyl-sn-glycerol + UDPglucose <-> proton + Monoglucosyl-1,2 diisoheptadecanoylglycerol + UDP  (cytoplasm)
   Genes: ERR1204044.contigs.RAST.CDS.1366
   MetaNetX MNXR80528

21. isoheptadecanoyl-UDP-glucosyltransferase (diglucosyl)
   Monoglucosyl-1,2 diisoheptadecanoylglycerol + UDPglucose <-> Diglucosyl-1,2 diisoheptadecanoylglycerol + proton + UDP  (cytoplasm)
   Genes: ERR1204044.contigs.RAST.CDS.1366
   MetaNetX MNXR80519

22. isoheptadecanoyl-lipoteichoic acid synthesis (n=24), linked, unsubstituted, EC 2.7.8.12
   24 CDPglycerol + Diglucosyl-1,2 diisoheptadecanoylglycerol <-> 24 CMP + 24 proton + Isoheptadecanoyllipoteichoic acid (n=24), linked, unsubstituted  (cytoplasm)
   Genes: ERR1204044.contigs.RAST.CDS.45 or ERR1204044.contigs.RAST.CDS.47 or ERR1204044.contigs.RAST.CDS.42
   MetaNetX MNXR28749

23. Isoheptadecanoyl-lipoteichoic acid synthesis n=24 linked glucose substituted
   Isoheptadecanoyllipoteichoic acid (n=24), linked, unsubstituted + 24 UDPglucose <-> 24 proton + Isoheptadecanoyllipoteichoic acid (n=24), linked, glucose substituted + 24 UDP  (cytoplasm)
   Genes: ERR1204044.contigs.RAST.CDS.556
   MetaNetX MNXR80537

24. isopentadecanoyl-UDP-glucosyltransferase (monoglucosyl)
   1,2-Diisopentadecanoyl-sn-glycerol + UDPglucose <-> proton + Monoglucosyl-1,2 diisopentadecanoylglycerol + UDP  (cytoplasm)
   Genes: ERR1204044.contigs.RAST.CDS.1366
   MetaNetX MNXR80531

25. isopentadecanoyl-UDP-glucosyltransferase (diglucosyl)
   Monoglucosyl-1,2 diisopentadecanoylglycerol + UDPglucose <-> Diglucosyl-1,2 diisopentadecanoylglycerol + proton + UDP  (cytoplasm)
   Genes: ERR1204044.contigs.RAST.CDS.1366
   MetaNetX MNXR80522

26. isopentadecanoyl-lipoteichoic acid synthesis (n=24), linked, unsubstituted, EC 2.7.8.12
   24 CDPglycerol + Diglucosyl-1,2 diisopentadecanoylglycerol <-> 24 CMP + 24 proton + Isopentadecanoyllipoteichoic acid (n=24), linked, unsubstituted  (cytoplasm)
   Genes: ERR1204044.contigs.RAST.CDS.47 or ERR1204044.contigs.RAST.CDS.45 or ERR1204044.contigs.RAST.CDS.42
   MetaNetX MNXR28752

27. Isopentadecanoyl-lipoteichoic acid synthesis n=24 linked glucose substituted
   Isopentadecanoyllipoteichoic acid (n=24), linked, unsubstituted + 24 UDPglucose <-> 24 proton + Isopentadecanoyllipoteichoic acid (n=24), linked, glucose substituted + 24 UDP  (cytoplasm)
   Genes: ERR1204044.contigs.RAST.CDS.556
   MetaNetX MNXR80540

28. isotetradecanoyl-UDP-glucosyltransferase (monoglucosyl)
   1,2-Diisotetradecanoyl-sn-glycerol + UDPglucose <-> proton + Monoglucosyl-1,2 diisotetradecanoylglycerol + UDP  (cytoplasm)
   Genes: ERR1204044.contigs.RAST.CDS.1366
   MetaNetX MNXR80530

29. isotetradecanoyl-UDP-glucosyltransferase (diglucosyl)
   Monoglucosyl-1,2 diisotetradecanoylglycerol + UDPglucose <-> Diglucosyl-1,2 diisotetradecanoylglycerol + proton + UDP  (cytoplasm)
   Genes: ERR1204044.contigs.RAST.CDS.1366
   MetaNetX MNXR80521

30. isotetradecanoyl-lipoteichoic acid synthesis (n=24), linked, unsubstituted, EC 2.7.8.12
   24 CDPglycerol + Diglucosyl-1,2 diisotetradecanoylglycerol <-> 24 CMP + 24 proton + Isotetradecanoyllipoteichoic acid (n=24), linked, unsubstituted  (cytoplasm)
   Genes: ERR1204044.contigs.RAST.CDS.42 or ERR1204044.contigs.RAST.CDS.47 or ERR1204044.contigs.RAST.CDS.45
   MetaNetX MNXR28751

31. Isotetradecanoyl-lipoteichoic acid synthesis n=24 linked glucose substituted
   Isotetradecanoyllipoteichoic acid (n=24), linked, unsubstituted + 24 UDPglucose <-> 24 proton + Isotetradecanoyllipoteichoic acid (n=24), linked, glucose substituted + 24 UDP  (cytoplasm)
   Genes: ERR1204044.contigs.RAST.CDS.556
   MetaNetX MNXR80539

32. isohexadecanoyl-UDP-glucosyltransferase (monoglucosyl)
   1,2-Diisohexadecanoyl-sn-glycerol + UDPglucose <-> proton + Monoglucosyl-1,2 diisohexadecanoylglycerol + UDP  (cytoplasm)
   Genes: ERR1204044.contigs.RAST.CDS.1366
   MetaNetX MNXR80533

33. isohexadecanoyl-UDP-glucosyltransferase (diglucosyl)
   Monoglucosyl-1,2 diisohexadecanoylglycerol + UDPglucose <-> Diglucosyl-1,2 diisohexadecanoylglycerol + proton + UDP  (cytoplasm)
   Genes: ERR1204044.contigs.RAST.CDS.1366
   MetaNetX MNXR80524

34. isohexadecanoyl-lipoteichoic acid synthesis (n=24), linked, unsubstituted, EC 2.7.8.12
   24 CDPglycerol + Diglucosyl-1,2 diisohexadecanoylglycerol <-> 24 CMP + 24 proton + Isohexadecanoyllipoteichoic acid (n=24), linked, unsubstituted  (cytoplasm)
   Genes: ERR1204044.contigs.RAST.CDS.45 or ERR1204044.contigs.RAST.CDS.47 or ERR1204044.contigs.RAST.CDS.42
   MetaNetX MNXR28754

35. Isohexadecanoyl-lipoteichoic acid synthesis n=24 linked glucose substituted
   Isohexadecanoyllipoteichoic acid (n=24), linked, unsubstituted + 24 UDPglucose <-> 24 proton + Isohexadecanoyllipoteichoic acid (n=24), linked, glucose substituted + 24 UDP  (cytoplasm)
   Genes: ERR1204044.contigs.RAST.CDS.556
   MetaNetX MNXR80542

36. Myristoyl-UDP-glucosyltransferase monoglucosyl
   1,2-Diacyl-sn-glycerol (ditetradecanoyl, n-C14:0) + UDPglucose <-> proton + Monoglucosyl-1,2 dimyristoylglycerol + UDP  (cytoplasm)
   Genes: ERR1204044.contigs.RAST.CDS.1366
   MetaNetX MNXR80526

37. Myristoyl-UDP-glucosyltransferase diglucosyl
   Monoglucosyl-1,2 dimyristoylglycerol + UDPglucose <-> Diglucosyl-1,2 dimyristoylglycerol + proton + UDP  (cytoplasm)
   Genes: ERR1204044.contigs.RAST.CDS.1366
   MetaNetX MNXR80517

38. myristoyl-lipoteichoic acid synthesis (n=24), linked, unsubstituted, EC 2.7.8.12
   24 CDPglycerol + Diglucosyl-1,2 dimyristoylglycerol <-> 24 CMP + 24 proton + Myristoyllipoteichoic acid (n=24), linked, unsubstituted  (cytoplasm)
   Genes: ERR1204044.contigs.RAST.CDS.42 or ERR1204044.contigs.RAST.CDS.45 or ERR1204044.contigs.RAST.CDS.47
   MetaNetX MNXR28747

39. Myristoyl-lipoteichoic acid synthesis n=24 linked glucose substituted
   Myristoyllipoteichoic acid (n=24), linked, unsubstituted + 24 UDPglucose <-> 24 proton + Myristoyllipoteichoic acid (n=24), linked, glucose substituted + 24 UDP  (cytoplasm)
   Genes: ERR1204044.contigs.RAST.CDS.556
   MetaNetX MNXR80535

40. phosphoglucosamine mutase, EC 5.4.2.10
   D-Glucosamine 1-phosphate <-> D-Glucosamine 6-phosphate  (cytoplasm)
   Genes: ERR1204044.contigs.RAST.CDS.2534 or ERR1204044.contigs.RAST.CDS.1514
   MetaNetX MNXR4183

41. Palmitoyl-UDP-glucosyltransferase monoglucosyl
   1,2-Diacyl-sn-glycerol (dihexadecanoyl, n-C16:0) + UDPglucose <-> proton + Monoglucosyl-1,2 dipalmitoylglycerol + UDP  (cytoplasm)
   Genes: ERR1204044.contigs.RAST.CDS.1366
   MetaNetX MNXR80525

42. Palmitoyl-UDP-glucosyltransferase diglucosyl
   Monoglucosyl-1,2 dipalmitoylglycerol + UDPglucose <-> Diglucosyl-1,2 dipalmitoylglycerol + proton + UDP  (cytoplasm)
   Genes: ERR1204044.contigs.RAST.CDS.1366
   MetaNetX MNXR80516

43. palmitoyl-lipoteichoic acid synthesis (n=24), linked, unsubstituted, EC 2.7.8.12
   24 CDPglycerol + Diglucosyl-1,2 dipalmitoylglycerol <-> 24 CMP + 24 proton + Palmitoyllipoteichoic acid (n=24), linked, unsubstituted  (cytoplasm)
   Genes: ERR1204044.contigs.RAST.CDS.47 or ERR1204044.contigs.RAST.CDS.45 or ERR1204044.contigs.RAST.CDS.42
   MetaNetX MNXR28746

44. Palmitoyl-lipoteichoic acid synthesis n=24 linked glucose substituted
   Palmitoyllipoteichoic acid (n=24), linked, unsubstituted + 24 UDPglucose <-> 24 proton + Palmitoyllipoteichoic acid (n=24), linked, glucose substituted + 24 UDP  (cytoplasm)
   Genes: ERR1204044.contigs.RAST.CDS.556
   MetaNetX MNXR80534

45. Stearoyl-glycerol-3-phosphate O-acyltransferase
   Glycerol 3-phosphate + Stearoyl-CoA (n-C18:0CoA) -> 1-octadecanoyl-sn-glycerol 3-phosphate + Coenzyme A  (cytoplasm)
   Genes: (ERR1204044.contigs.RAST.CDS.698 or ERR1204044.contigs.RAST.CDS.1365) and ERR1204044.contigs.RAST.CDS.511
   MetaNetX MNXR92341

46. Stearoyl-UDP-glucosyltransferase monoglucosyl
   1,2-Diacyl-sn-glycerol (dioctadecanoyl, n-C18:0) + UDPglucose -> proton + Monoglucosyl-1,2 distearoylglycerol + UDP  (cytoplasm)
   Genes: ERR1204044.contigs.RAST.CDS.1366
   MetaNetX MNXR94335

47. Stearoyl-UDP-glucosyltransferase diglucosyl
   Monoglucosyl-1,2 distearoylglycerol + UDPglucose -> Diglucosyl-1,2 distearoylglycerol + proton + UDP  (cytoplasm)
   Genes: ERR1204044.contigs.RAST.CDS.1366
   MetaNetX MNXR80518

48. stearoyl-lipoteichoic acid synthesis (n=24), linked, unsubstituted, EC 2.7.8.12
   24 CDPglycerol + Diglucosyl-1,2 distearoylglycerol <-> 24 CMP + 24 proton + Stearoyllipoteichoic acid (n=24), linked, unsubstituted  (cytoplasm)
   Genes: ERR1204044.contigs.RAST.CDS.42 or ERR1204044.contigs.RAST.CDS.47 or ERR1204044.contigs.RAST.CDS.45
   MetaNetX MNXR28748

49. Stearoyl-lipoteichoic acsd synthesis n=24 linked glucose substituted
   Stearoyllipoteichoic acid (n=24), linked, unsubstituted + 24 UDPglucose <-> 24 proton + Stearoyllipoteichoic acid (n=24), linked, glucose substituted + 24 UDP  (cytoplasm)
   Genes: ERR1204044.contigs.RAST.CDS.556
   MetaNetX MNXR80536

50. Tetradecanoyl-CoA(myristoyl)-glycerol-3-phosphate O-acyltransferase
   Glycerol 3-phosphate + Tetradecanoyl-CoA (n-C14:0CoA) <-> 1-tetradecanoyl-sn-glycerol 3-phosphate + Coenzyme A  (cytoplasm)
   Genes: (ERR1204044.contigs.RAST.CDS.1365 or ERR1204044.contigs.RAST.CDS.698) and ERR1204044.contigs.RAST.CDS.511
   MetaNetX MNXR28660

51. DTDP-4-Dehydrorhamnose 3, 5-Epimerase, EC 5.1.3.13
   dTDP-4-dehydro-6-deoxy-alpha-D-glucose(2-) -> dTDP-4-dehydro-6-deoxy-L-mannose(2-)  (cytoplasm)
   Genes: ERR1204044.contigs.RAST.CDS.2084 or ERR1204044.contigs.RAST.CDS.555
   MetaNetX MNXR74752

52. anteisopentadecanoyl-lipoteichoic acid synthesis (n=24), linked, unsubstituted, EC 2.7.8.12
   24 CDPglycerol + Diglucosyl-1,2 dianteisopentadecanoylglycerol <-> Anteisopentadecanoyllipoteichoic acid (n=24), linked, unsubstituted + 24 CMP + 24 proton  (cytoplasm)
   Genes: ERR1204044.contigs.RAST.CDS.45 or ERR1204044.contigs.RAST.CDS.47 or ERR1204044.contigs.RAST.CDS.42
   MetaNetX MNXR28753

53. Anteisopentadecanoyl-lipoteichoic acid synthesis n=24 linked glucose substituted
   Anteisopentadecanoyllipoteichoic acid (n=24), linked, unsubstituted + 24 UDPglucose <-> Anteisopentadecanoyllipoteichoic acid (n=24), linked, glucose substituted + 24 proton + 24 UDP  (cytoplasm)
   Genes: ERR1204044.contigs.RAST.CDS.556
   MetaNetX MNXR80541

54. anteisoheptadecanoyl-lipoteichoic acid synthesis (n=24), linked, unsubstituted, EC 2.7.8.12
   24 CDPglycerol + Diglucosyl-1,2 dianteisoheptadecanoylglycerol <-> Anteisoheptadecanoyllipoteichoic acid (n=24), linked, unsubstituted + 24 CMP + 24 proton  (cytoplasm)
   Genes: ERR1204044.contigs.RAST.CDS.45 or ERR1204044.contigs.RAST.CDS.47 or ERR1204044.contigs.RAST.CDS.42
   MetaNetX MNXR28750

55. Anteisoheptadecanoyl-lipoteichoic acid synthesis n=24 linked glucose substituted
   Anteisoheptadecanoyllipoteichoic acid (n=24), linked, unsubstituted + 24 UDPglucose <-> Anteisoheptadecanoyllipoteichoic acid (n=24), linked, glucose substituted + 24 proton + 24 UDP  (cytoplasm)
   Genes: ERR1204044.contigs.RAST.CDS.556
   MetaNetX MNXR80538

56. UDP-N-acetylenolpyruvoylglucosamine reductase, EC 1.1.1.158
   proton + Nicotinamide adenine dinucleotide phosphate - reduced + UDP-N-acetyl-3-O-(1-carboxyvinyl)-D-glucosamine -> Nicotinamide adenine dinucleotide phosphate + UDP-N-acetylmuramate  (cytoplasm)
   Genes: ERR1204044.contigs.RAST.CDS.1207
   MetaNetX MNXR55988

57. UDP-N-acetylmuramoyl-L-alanine synthetase, EC 6.3.2.8
   L-alanine + ATP + UDP-N-acetylmuramate -> ADP + proton + hydrogenphosphate + UDP-N-acetylmuramoyl-L-alanine  (cytoplasm)
   Genes: ERR1204044.contigs.RAST.CDS.119
   MetaNetX MNXR55986

58. UDP-N-acetylmuramoyl-L-alanyl-D-glutamate synthetase, EC 6.3.2.9
   ATP + D-Glutamate + UDP-N-acetylmuramoyl-L-alanine -> ADP + proton + hydrogenphosphate + UDP-N-acetylmuramoyl-L-alanyl-D-glutamate  (cytoplasm)
   Genes: ERR1204044.contigs.RAST.CDS.596
   MetaNetX MNXR5205

59. UDP-N-acetylmuramoyl-L-alanyl-D-glutamyl-meso-2,6-diaminopimelate synthetase, EC 6.3.2.13
   meso-2,6-Diaminoheptanedioate + ATP + UDP-N-acetylmuramoyl-L-alanyl-D-glutamate -> ADP + proton + hydrogenphosphate + UDP-N-acetylmuramoyl-L-alanyl-D-gamma-glutamyl-meso-2,6-diaminopimelate  (cytoplasm)
   Genes: ERR1204044.contigs.RAST.CDS.617
   MetaNetX MNXR5186

60. UDP-N-acetylmuramoyl-L-alanyl-D-glutamyl-meso-2,6-diaminopimeloyl-D-alanyl-D-alanine synthetase, EC 6.3.2.15
   D-Alanyl-D-alanine + ATP + UDP-N-acetylmuramoyl-L-alanyl-D-gamma-glutamyl-meso-2,6-diaminopimelate -> ADP + proton + hydrogenphosphate + UDP-N-acetylmuramoyl-L-alanyl-D-glutamyl-meso-2,6-diaminopimeloyl-D-alanyl-D-alanine  (cytoplasm)
   MetaNetX MNXR5251

61. Undecaprenyl diphosphate synthase, EC 2.5.1.31
   Farnesyl diphosphate + 8 Isopentenyl diphosphate -> 8 Diphosphate + Undecaprenyl diphosphate  (cytoplasm)
   Genes: ERR1204044.contigs.RAST.CDS.1748
   MetaNetX MNXR55990

Genes: ERR1204044.contigs.RAST.CDS.42, ERR1204044.contigs.RAST.CDS.47, ERR1204044.contigs.RAST.CDS.45, ERR1204044.contigs.RAST.CDS.2102, ERR1204044.contigs.RAST.CDS.2185, ERR1204044.contigs.RAST.CDS.511, ERR1204044.contigs.RAST.CDS.698, ERR1204044.contigs.RAST.CDS.1365, ERR1204044.contigs.RAST.CDS.1366, ERR1204044.contigs.RAST.CDS.597, ERR1204044.contigs.RAST.CDS.2227, ERR1204044.contigs.RAST.CDS.2534, ERR1204044.contigs.RAST.CDS.1514, ERR1204044.contigs.RAST.CDS.556, ERR1204044.contigs.RAST.CDS.2084, ERR1204044.contigs.RAST.CDS.555, ERR1204044.contigs.RAST.CDS.2082, ERR1204044.contigs.RAST.CDS.2083, ERR1204044.contigs.RAST.CDS.617, ERR1204044.contigs.RAST.CDS.3327, ERR1204044.contigs.RAST.CDS.596, ERR1204044.contigs.RAST.CDS.119, ERR1204044.contigs.RAST.CDS.1207, ERR1204044.contigs.RAST.CDS.619, ERR1204044.contigs.RAST.CDS.2987, ERR1204044.contigs.RAST.CDS.1748

Subsystem: Cell wall biosynthesis